Organism: Allosphingosinicella flava. Proteins placed by automatic annotation (unreviewed entries).

Sub-pathway: malonyl-CoA from acetyl-CoA
Step 1 of 1: biotin carboxylase (EC 6.3.4.14). Genes: accC (IC614_00725, A0A7T2LMB0)
  N(6)-biotinyl-L-lysyl-[protein] + hydrogencarbonate + ATP = N(6)-carboxybiotinyl-L-lysyl-[protein] + ADP + phosphate + H(+) [RHEA:13501]
Step 1 of 1: acetyl-CoA carboxytransferase (EC 2.1.3.15). Genes: accD (IC614_02370, A0A7T2GL12), accA (IC614_05105, A0A7T2LMV7)
  N(6)-carboxybiotinyl-L-lysyl-[protein] + acetyl-CoA = N(6)-biotinyl-L-lysyl-[protein] + malonyl-CoA [RHEA:54728]

Pathway: malonyl-CoA biosynthesis (lipid metabolism) in Allosphingosinicella flava.
